DNA replication - Dictyoglomus thermophilum
KEGG pathway dth03030
Organism: Dictyoglomus thermophilum (Prokaryotes > Bacteria > Dictyoglomota > Dictyoglomus)
Genes are placed on KEGG's reference pathway by orthology. The organism may not use every step.
Class: Genetic Information Processing > Replication and repair

A complex network of interacting proteins and enzymes is required for DNA replication. Generally, DNA replication follows a multistep enzymatic pathway. At the DNA replication fork, a DNA helicase (DnaB or MCM complex) precedes the DNA synthetic machinery and unwinds the duplex parental DNA in cooperation with the SSB or RPA. On the leading strand, replication occurs continuously in a 5 to 3 direction, whereas on the lagging strand, DNA replication occurs discontinuously by synthesis and joining of short Okazaki fragments. In prokaryotes, the leading strand replication apparatus consists of a DNA polymerase (pol III core), a sliding clamp (beta), and a clamp loader (gamma delta complex). The DNA primase (DnaG) is needed to form RNA primers. Normally, during replication of the lagging-strand DNA template, an RNA primer is removed either by an RNase H or by the 5 to 3 exonuclease activity of DNA pol I, and the DNA ligase joins the Okazaki fragments. In eukaryotes, three DNA polymerases (alpha, delta, and epsilon) have been identified. DNA primase forms a permanent complex with DNA polymerase alpha. PCNA and RFC function as a clamp and a clamp loader. FEN 1 and RNase H1 remove the RNA from the Okazaki fragments and DNA ligase I joins the DNA.

## Genes
- DICTH_1283: DNA polymerase III alpha subunit [K02337; EC 2.7.7.7]
- DICTH_1980: DNA polymerase III subunit gamma/tau [K02343; EC 2.7.7.7]
- DICTH_0632: DNA polymerase III subunit gamma/tau [K02341; EC 2.7.7.7]
- holA (DICTH_0978): DNA polymerase III, delta subunit [K02340; EC 2.7.7.7]
- dnaN (DICTH_1442): DNA polymerase III, beta subunit [K02338; EC 2.7.7.7]
- dnaB (DICTH_1244): replicative DNA helicase [K02314; EC 5.6.2.3]
- dnaG (DICTH_1200): DNA primase [K02316; EC 2.7.7.101]
- DICTH_1248: single-strand DNA-binding protein [K03111]
- rnhB (DICTH_1421): ribonuclease HII [K03470; EC 3.1.26.4]
- DICTH_0547: ribonuclease HII, putative [K03471; EC 3.1.26.4]
